A KEGG organism pathway
Organism: Pusillimonas sp. T7-7 (Prokaryotes > Bacteria > Betaproteobacteria > Pusillimonas)
Derived from the reference map by orthology, which does not show that the pathway is active here.
Only part of this genome's gene assignments is listed here.

[Reactions]
- D-Ornithine <=> 5-Amino-2-oxopentanoic acid. D-Ornithine + 2-Oxo acid <=> 5-Amino-2-oxopentanoic acid + D-Amino acid (R02459, EC 2.6.1.21). Catalysed by D-alanine transaminase: PT7_3258.
- D-Arginine <=> 5-Guanidino-2-oxopentanoate. D-Arginine + 2-Oxo acid <=> 5-Guanidino-2-oxopentanoate + D-Amino acid (R02924, EC 2.6.1.21). Catalysed by D-alanine transaminase: PT7_3258.
- L-Alanine <=> D-Alanine (R00401, EC 5.1.1.1). Catalysed by alanine racemase: PT7_0480, PT7_3361.
- D-Alanine <=> Pyruvate. D-Alanine + 2-Oxoglutarate <=> Pyruvate + D-Glutamate (R01148, EC 2.6.1.21). Catalysed by D-alanine transaminase: PT7_3258.
- D-Alanine => D-Alanyl-D-alanine. ATP + 2 D-Alanine <=> ADP + Orthophosphate + D-Alanyl-D-alanine (R01150, EC 6.3.2.4). Catalysed by D-alanine-D-alanine ligase: PT7_0014.
- D-Alanine <=> Pyruvate. D-Amino acid + Pyruvate <=> 2-Oxo acid + D-Alanine (R01344, EC 2.6.1.21). Catalysed by D-alanine transaminase: PT7_3258.
- L-Aspartate <=> D-Aspartate (R00491, EC 5.1.1.13). Catalysed by aspartate racemase: PT7_2778.
- D-Glutamate => UDP-N-acetylmuramoyl-L-alanyl-D-glutamate. ATP + UDP-N-acetylmuramoyl-L-alanine + D-Glutamate <=> ADP + Orthophosphate + UDP-N-acetylmuramoyl-L-alanyl-D-glutamate (R02783, EC 6.3.2.9). Catalysed by UDP-N-acetylmuramoylalanine--D-glutamate ligase: PT7_0010.
- D-Phenylalanine <=> Phenylpyruvate. D-Phenylalanine + 2-Oxoglutarate <=> Phenylpyruvate + D-Glutamate (R01582, EC 2.6.1.21). Catalysed by D-alanine transaminase: PT7_3258.
- LL-2,6-Diaminoheptanedioate <=> meso-2,6-Diaminoheptanedioate (R02735, EC 5.1.1.7). Catalysed by diaminopimelate epimerase: PT7_3320.
- meso-2,6-Diaminoheptanedioate => L-Lysine. meso-2,6-Diaminoheptanedioate <=> L-Lysine + CO2 (R00451, EC 4.1.1.20). Catalysed by diaminopimelate decarboxylase: PT7_2854.
- D-Lysine => 6-Amino-2-oxohexanoate. D-Lysine + 2-Oxo acid <=> 6-Amino-2-oxohexanoate + D-Amino acid (R02851, EC 2.6.1.21). Catalysed by D-alanine transaminase: PT7_3258.

Name of this pathway: D-Amino acid metabolism - Pusillimonas sp. T7-7
KEGG pathway put00470
Class: Metabolism > Metabolism of other amino acids
